A KEGG organism pathway
Organism: Mesorhizobium huakuii (Prokaryotes > Bacteria > Alphaproteobacteria > Mesorhizobium)
The steps and any description are KEGG's general ones. This genome's genes are matched to them by orthology.

Reaction sequence 1:
1) UDP-glucose => UDP-glucuronate. UDP-glucose + H2O + 2 NAD+ <=> UDP-glucuronate + 2 NADH + 2 H+ (R00286, EC 1.1.1.22). Catalysed by UDPglucose 6-dehydrogenase: MCHK_6318.
2) UDP-glucuronate <=> UDP-D-galacturonate (R01385, EC 5.1.3.6). Catalysed by UDP-glucuronate 4-epimerase: MCHK_0383, MCHK_1015.

Further reactions:
- L-Gulonate <=> L-Gulono-1,4-lactone. L-Gulono-1,4-lactone + H2O <=> L-Gulonate (R02933, EC 3.1.1.17). Catalysed by gluconolactonase: MCHK_0542, MCHK_5533.
- L-Galactose => L-Galactono-1,4-lactone. L-Galactose + NAD+ <=> L-Galactono-1,4-lactone + NADH + H+ (R07675, EC 1.1.1.122). Catalysed by D-threo-aldose 1-dehydrogenase: MCHK_0574, MCHK_1794, MCHK_4765.
- D-Glucuronolactone <=> D-Glucarate. D-Glucuronolactone + NAD+ + 2 H2O <=> D-Glucarate + NADH + H+ (R02957, EC 1.2.1.3). Catalysed by aldehyde dehydrogenase (NAD+): MCHK_0267, MCHK_3713, MCHK_3823, MCHK_5849.
- D-Glucarate <=> 5-Dehydro-4-deoxy-D-glucarate. D-Glucarate <=> 5-Dehydro-4-deoxy-D-glucarate + H2O (R02752, EC 4.2.1.40). Catalysed by glucarate dehydratase: MCHK_0860.
- 2,5-Dioxopentanoate <=> 2-Oxoglutarate. 2,5-Dioxopentanoate + NADP+ + H2O <=> 2-Oxoglutarate + NADPH + H+ (R00264, EC 1.2.1.3). Catalysed by aldehyde dehydrogenase (NAD+): MCHK_0267, MCHK_3713, MCHK_3823, MCHK_5849.
- D-Glucarate <=> 2-Dehydro-3-deoxy-D-glucarate. D-Glucarate <=> 2-Dehydro-3-deoxy-D-glucarate + H2O (R08056, EC 4.2.1.40). Catalysed by glucarate dehydratase: MCHK_0860.
- L-Arabinonate <=> 2-Dehydro-3-deoxy-L-arabinonate. L-Arabinonate <=> 2-Dehydro-3-deoxy-L-arabinonate + H2O (R02522, EC 4.2.1.25). Catalysed by L-arabonate dehydrase: MCHK_0706.
- 3-Dehydro-L-gulonate => 3-Dehydro-L-gulonate 6-phosphate. 3-Dehydro-L-gulonate + ATP <=> 3-Dehydro-L-gulonate 6-phosphate + ADP (R07127, EC 2.7.1.53). Catalysed by L-xylulokinase: MCHK_3094.

This pathway is Ascorbate and aldarate metabolism - Mesorhizobium huakuii.
KEGG pathway mhua00053
Class: Metabolism > Carbohydrate metabolism

Modules complete in this genome:
- UDP-GlcA/GalA biosynthesis, UDP-Glc => UDP-GlcA => UDP-GalA (M00999)
